Organism: Saccharopolyspora spinosa. Proteins placed by automatic annotation (unreviewed entries).

Sub-pathway: N(2)-acetyl-L-ornithine from L-glutamate
Step 1 of 4: amino-acid N-acetyltransferase (EC 2.3.1.1); glutamate N-acetyltransferase (EC 2.3.1.35). Genes: argJ (A8926_3408, A0A2N3XY96)
  L-glutamate + acetyl-CoA = N-acetyl-L-glutamate + CoA + H(+) [RHEA:24292]
  N(2)-acetyl-L-ornithine + L-glutamate = N-acetyl-L-glutamate + L-ornithine [RHEA:15349]
Step 2 of 4: acetylglutamate kinase (EC 2.7.2.8). Genes: argB (A8926_3409, A0A2N3XYB0)
  N-acetyl-L-glutamate + ATP = N-acetyl-L-glutamyl 5-phosphate + ADP [RHEA:14629]
Step 3 of 4: N-acetyl-gamma-glutamyl-phosphate reductase (EC 1.2.1.38). Genes: argC (A8926_3406, A0A2N3XYH1), argC (A8926_4128, A0A2N3Y087)
  N-acetyl-L-glutamate 5-semialdehyde + phosphate + NADP(+) = N-acetyl-L-glutamyl 5-phosphate + NADPH + H(+) [RHEA:21588]
Step 4 of 4: acetylornithine transaminase (EC 2.6.1.11). Genes: argD (A8926_3410, A0A2N3XY92)
  N(2)-acetyl-L-ornithine + 2-oxoglutarate = N-acetyl-L-glutamate 5-semialdehyde + L-glutamate [RHEA:18049]

Sub-pathway: carbamoyl phosphate from bicarbonate
Step 1 of 1: carbamoyl-phosphate synthase (glutamine-hydrolyzing) (EC 6.3.5.5). Genes: carA (A8926_7219, A0A2N3Y869)
  hydrogencarbonate + L-glutamine + 2 ATP + H2O = carbamoyl phosphate + L-glutamate + 2 ADP + phosphate + 2 H(+) [RHEA:18633]
  L-glutamine + H2O = L-glutamate + NH4(+) [RHEA:15889]
Step 1 of 1: carbamoyl-phosphate synthase (glutamine-hydrolyzing) (EC 6.3.5.5); carbamoyl-phosphate synthase (ammonia) (EC 6.3.4.16). Genes: carB (A8926_7218, A0A2N3Y820)
  hydrogencarbonate + L-glutamine + 2 ATP + H2O = carbamoyl phosphate + L-glutamate + 2 ADP + phosphate + 2 H(+) [RHEA:18633]
  hydrogencarbonate + NH4(+) + 2 ATP = carbamoyl phosphate + 2 ADP + phosphate + 2 H(+) [RHEA:18029]

Sub-pathway: L-arginine from L-ornithine and carbamoyl phosphate
Step 2 of 3: argininosuccinate synthase (EC 6.3.4.5). Genes: argG (A8926_5910, A0A2N3Y4N4)
  L-citrulline + L-aspartate + ATP = 2-(N(omega)-L-arginino)succinate + AMP + diphosphate + H(+) [RHEA:10932]
Step 3 of 3: argininosuccinate lyase (EC 4.3.2.1). Genes: argH (A8926_3414, A0A2N3XYG0)
  2-(N(omega)-L-arginino)succinate = fumarate + L-arginine [RHEA:24020]

Not placed at a step:
Other members. Genes: argR (A8926_3412, A0A2N3XYB6), A8926_4056 (A0A2N3XZZ2)

Pathway: L-arginine biosynthesis (amino-acid biosynthesis) in Saccharopolyspora spinosa.
